Organism: Raoultibacter timonensis CE91-St30, genome GCF_022845715.1 (Actinomycetota); 30 of 67 orthologous groups of one pathway present.

- DusA, tRNA-dihydrouridine synthase (COG0042; EC 1.3.1.91): MWL89_RS08695 (WP_244385743.1, 336 aa)
  (1) 5,6-dihydrouridine(20) in tRNA + NADP(+) = uridine(20) in tRNA + NADPH + H(+). (2) 5,6-dihydrouridine(20) in tRNA + NAD(+) = uridine(20) in tRNA + NADH + H(+)
- MiaA, tRNA A37 N6-isopentenylltransferase MiaA (COG0324; EC 2.5.1.75): MWL89_RS08470 (WP_244385713.1, 322 aa)
  adenosine(37) in tRNA + dimethylallyl diphosphate = N(6)-dimethylallyladenosine(37) in tRNA + diphosphate
- MiaB, tRNA A37 methylthiotransferase MiaB (COG0621; EC 2.8.4.3): MWL89_RS08475 (WP_244385714.1, 462 aa), MWL89_RS08510 (WP_244385717.1, 437 aa), MWL89_RS08670 (WP_244385739.1, 436 aa)
  N(6)-dimethylallyladenosine(37) in tRNA + (sulfur carrier)-SH + AH2 + 2 S-adenosyl-L-methionine = 2-methylsulfanyl-N(6)-dimethylallyladenosine(37) in tRNA + (sulfur carrier)-H + 5'-deoxyadenosine + L-methionine + A + S-adenosyl-L-homocysteine + 2 H(+)
- TsaB, tRNA A37 threonylcarbamoyladenosine modification protein TsaB (COG1214): MWL89_RS14460 (WP_244386974.1, 860 aa)
- TsaC, tRNA A37 threonylcarbamoyladenosine synthetase subunit TsaC/SUA5/YrdC (COG0009; EC 2.7.7.87): MWL89_RS05505 (WP_244412049.1, 203 aa)
  L-threonine + hydrogencarbonate + ATP = L-threonylcarbamoyladenylate + diphosphate + H2O
- TsaD, tRNA A37 threonylcarbamoyltransferase TsaD (COG0533; EC 2.3.1.234): MWL89_RS14460 (WP_244386974.1, 860 aa)
  L-threonylcarbamoyladenylate + adenosine(37) in tRNA = N(6)-L-threonylcarbamoyladenosine(37) in tRNA + AMP + H(+)
- TsaE, tRNA A37 threonylcarbamoyladenosine biosynthesis protein TsaE (COG0802): MWL89_RS14465 (WP_244386976.1, 167 aa)
- TcdA, tRNA A37 threonylcarbamoyladenosine dehydratase (COG1179): MWL89_RS12045 (WP_244386268.1, 291 aa)
- TrmD, tRNA G37 N-methylase TrmD (COG0336; EC 2.1.1.228): MWL89_RS07785 (WP_244412525.1, 248 aa)
  guanosine(37) in tRNA + S-adenosyl-L-methionine = N(1)-methylguanosine(37) in tRNA + S-adenosyl-L-homocysteine + H(+)
- MnmA, tRNA U34 2-thiouridine synthase MnmA/TrmU, contains the PP-loop ATPase domain (COG0482; EC 2.8.1.13): MWL89_RS12990 (WP_244386532.1, 358 aa)
  S-sulfanyl-L-cysteinyl-[protein] + uridine(34) in tRNA + AH2 + ATP = 2-thiouridine(34) in tRNA + L-cysteinyl-[protein] + A + AMP + diphosphate + H(+)
- PcnB, tRNA nucleotidyltransferase/poly(A) polymerase (COG0617; EC 2.7.7.72): MWL89_RS09995 (WP_244385915.1, 450 aa)
  a tRNA precursor + 2 CTP + ATP = a tRNA with a 3' CCA end + 3 diphosphate
- QueA, S-adenosylmethionine:tRNA-ribosyltransferase-isomerase (queuine synthetase) (COG0809; EC 2.4.99.17): MWL89_RS05355 (WP_244412026.1, 360 aa)
  7-aminomethyl-7-carbaguanosine(34) in tRNA + S-adenosyl-L-methionine = epoxyqueuosine(34) in tRNA + adenine + L-methionine + 2 H(+)
- QueD, 6-pyruvoyl-tetrahydropterin synthase (COG0720; EC 4.1.2.50): MWL89_RS07590 (WP_219724275.1, 358 aa)
  7,8-dihydroneopterin 3'-triphosphate + H2O = 6-carboxy-5,6,7,8-tetrahydropterin + triphosphate + acetaldehyde + 2 H(+)
- QueE, 7-carboxy-7-deazaguanine synthase NrdG/QueE (COG0602; EC:4.3.99.3): MWL89_RS13560 (WP_102379887.1, 181 aa)
  6-carboxy-5,6,7,8-tetrahydropterin + H(+) = 7-carboxy-7-carbaguanine + NH4(+)
- SpoU, tRNA G18 (ribose-2'-O)-methylase SpoU (COG0566; EC 2.1.1.34): MWL89_RS03075 (WP_102379064.1, 274 aa), MWL89_RS04495 (WP_102378807.1, 249 aa)
  guanosine(18) in tRNA + S-adenosyl-L-methionine = 2'-O-methylguanosine(18) in tRNA + S-adenosyl-L-homocysteine + H(+)
- TadA, tRNA(Arg) A34 adenosine deaminase TadA (COG0590; EC 3.5.4.33): MWL89_RS01500 (WP_102379640.1, 165 aa)
  adenosine(34) in tRNA + H2O + H(+) = inosine(34) in tRNA + NH4(+)
- RluF, tRNA(Tyr)-35 pseudouridylate synthase RluF (COG1187): MWL89_RS07500 (WP_244412593.1, 270 aa)
- Tgt, Queuine/archaeosine tRNA-ribosyltransferase (COG0343; EC 2.4.2.29): MWL89_RS05370 (WP_244412028.1, 381 aa)
  7-aminomethyl-7-carbaguanine + guanosine(34) in tRNA = 7-aminomethyl-7-carbaguanosine(34) in tRNA + guanine
- TilS, tRNA(Ile)-lysidine synthase TilS/MesJ or tRNA-C32 2-thiocytidine synthase TtcA (COG0037; EC 6.3.4.19;EC 2.8.1.-): MWL89_RS14605 (WP_244387004.1, 372 aa)
  cytidine(34) in tRNA(Ile2) + L-lysine + ATP = lysidine(34) in tRNA(Ile2) + AMP + diphosphate + H(+)
- Trm4, tRNA-C34 or C48 C5-methylase Trm4/Trm9 (COG0144; EC:2.1.1.229;EC 2.1.1.-): MWL89_RS08945 (WP_244385774.1, 478 aa)
  5-(carboxymethyl)uridine(34) in tRNA + S-adenosyl-L-methionine = 5-(2-methoxy-2-oxoethyl)uridine(34) in tRNA + S-adenosyl-L-homocysteine
- TrmA, tRNA/tmRNA/rRNA uracil-C5-methylase, TrmA/RlmC/RlmD family (COG2265; EC 2.1.1.35;EC 2.1.1.189;EC 2.1.1.190): MWL89_RS06740 (WP_244412292.1, 439 aa), MWL89_RS14620 (WP_244387006.1, 487 aa)
  uridine(54) in tRNA + S-adenosyl-L-methionine = 5-methyluridine(54) in tRNA + S-adenosyl-L-homocysteine + H(+); uridine(747) in 23S rRNA + S-adenosyl-L-methionine = 5-methyluridine(747) in 23S rRNA + S-adenosyl-L-homocysteine + H(+); uridine(1939) in 23S rRNA + S-adenosyl-L-methionine = 5-methyluridine(1939) in 23S rRNA + S-adenosyl-L-homocysteine + H(+)
- TrmFO, Folate-dependent tRNA-U54 methylase TrmFO/GidA (COG1206; EC 2.1.1.74): MWL89_RS07890 (WP_244412539.1, 453 aa)
  (1) uridine(54) in tRNA + (6R)-5,10-methylene-5,6,7,8-tetrahydrofolate + NADH + H(+) = 5-methyluridine(54) in tRNA + (6S)-5,6,7,8-tetrahydrofolate + NAD(+). (2) uridine(54) in tRNA + (6R)-5,10-methylene-5,6,7,8-tetrahydrofolate + NADPH + H(+) = 5-methyluridine(54) in tRNA + (6S)-5,6,7,8-tetrahydrofolate + NADP(+)
- Dcm, tRNA-C38 C5-methylase DNMT2/TRDMT1 (COG0270; EC 2.1.1.204): MWL89_RS01260 (WP_244411446.1, 436 aa), MWL89_RS11605 (WP_244386157.1, 353 aa)
  cytidine(38) in tRNA + S-adenosyl-L-methionine = 5-methylcytidine(38) in tRNA + S-adenosyl-L-homocysteine + H(+)
- CmoM, tRNA-U34 5-carboxymethoxyuridine methylase CmoM (COG2227; EC:2.1.1.-): MWL89_RS15620 (WP_244387291.1, 246 aa)
- TapT, tRNA-U47 aminocarboxypropyltransferase TapT (COG1187; EC:2.5.1.25): MWL89_RS07500 (WP_244412593.1, 270 aa)
  a uridine in tRNA + S-adenosyl-L-methionine = a 3-[(3S)-3-amino-3-carboxypropyl]uridine in tRNA + S-methyl-5'-thioadenosine + H(+)
- TrmL, tRNA(Leu) C34 or U34 (ribose-2'-O)-methylase TrmL, contains SPOUT domain (COG0219; EC 2.1.1.207): MWL89_RS07480 (WP_244412592.1, 152 aa)
  (1) cytidine(34) in tRNA + S-adenosyl-L-methionine = 2'-O-methylcytidine(34) in tRNA + S-adenosyl-L-homocysteine + H(+). (2) 5-carboxymethylaminomethyluridine(34) in tRNA(Leu) + S-adenosyl-L-methionine = 5-carboxymethylaminomethyl-2'-O-methyluridine(34) in tRNA(Leu) + S-adenosyl-L-homocysteine + H(+)
- TrmO, tRNA (Thr-GGU) A37 N6-methylase (COG1720; EC 2.1.1.-): MWL89_RS03175 (WP_244411724.1, 158 aa)
- Trm14, tRNA-G6 N2-methylase Trm14 (COG0116; EC 2.1.1.256): MWL89_RS07120 (WP_244412394.1, 753 aa)
  guanosine(6) in tRNA + S-adenosyl-L-methionine = N(2)-methylguanosine(6) in tRNA + S-adenosyl-L-homocysteine + H(+)
- TruA, tRNA-U38,U39,U40 pseudouridine synthase TruA (COG0101; EC 5.4.99.12): MWL89_RS05655 (WP_244412061.1, 273 aa)
  uridine(38/39/40) in tRNA = pseudouridine(38/39/40) in tRNA
- TruB, tRNA-U55 pseudouridine synthase TruB (COG0130; EC 5.4.99.25): MWL89_RS09195 (WP_244385804.1, 337 aa)
  uridine(55) in tRNA = pseudouridine(55) in tRNA
Not found in this genome: MiaE (COG4445), Bud32 (COG3642), Pcc1 (COG2892), Trm11 (COG1041), TrmB (COG0220), MnmC (COG4121), MnmE (COG0486), MnmG (COG0445), QueC (COG0603), QueFC (COG0780), QueG (COG1600), CCA1 (COG1746), Cgi121 (COG1617), Gcd14 (COG2519), Pus10 (COG1258), SEN2 (COG1676), SelU (COG2603), Tan1 (COG1818), Thg1 (COG4021), TiaS (COG1571), TmcA (COG1444), TmcAL (COG1323), Trl1 (COG5324), Trm5 (COG2520), Trm7 (COG0293), TrmJ (COG0565), CmoB (COG0500), TrmK (COG2384), TrmN6 (COG4123), TrmR (COG4122), TrmY (COG1901), Trm1 (COG1867), Trm10 (COG2419), TruD (COG0585), Tyw1 (COG0731), Tyw3 (COG1590),  (COG2117)

Pathway or system: tRNA modification.
